Siroheme biosynthesis in Mucilaginibacter aquatilis

Class: Porphyrin-containing compound metabolism. Proteins placed by automatic annotation (unreviewed entries).

Sub-pathway: sirohydrochlorin from precorrin-2
Step 1 of 1: precorrin-2 dehydrogenase (EC 1.3.1.76). Genes: GO816_17125 (A0A6I4IHM5)
  precorrin-2 + NAD(+) = sirohydrochlorin + NADH + 2 H(+) [RHEA:15613]
